A KEGG organism pathway
Organism: Yersinia pseudotuberculosis IP 31758 (serotype O:1b) (Prokaryotes > Bacteria > Enterobacteria > Yersinia)
Derived from the reference map by orthology, which does not show that the pathway is active here.

[Reactions]
* O-1-Alk-1-enyl-2-acyl-sn-glycero-3-phosphoethanolamine => 1-(1-Alkenyl)-sn-glycero-3-phosphoethanolamine. O-1-Alk-1-enyl-2-acyl-sn-glycero-3-phosphoethanolamine + H2O <=> 1-(1-Alkenyl)-sn-glycero-3-phosphoethanolamine + Carboxylate (R07379, EC 3.1.1.4). Catalysed by phospholipase A1/A2: YpsIP31758_0217.
* 1-Radyl-2-acyl-sn-glycero-3-phosphocholine => 1-Organyl-2-lyso-sn-glycero-3-phosphocholine. 1-Radyl-2-acyl-sn-glycero-3-phosphocholine + H2O <=> 1-Organyl-2-lyso-sn-glycero-3-phosphocholine + Carboxylate (R07387, EC 3.1.1.4). Catalysed by phospholipase A1/A2: YpsIP31758_0217.

[Compounds on the reference map, across all species]
sn-Glycero-3-phosphocholine; Plasmenylcholine; sn-Glycero-3-phosphoethanolamine; 2-Acetyl-1-alkyl-sn-glycero-3-phosphate; 1-Alkyl-sn-glycerol; 1-Alkyl-2-acylglycerol; Acylglycerone phosphate; 1-Alkenyl-2-acylglycerol; O-Alkylglycerone phosphate; 1-Alkyl-2-acetyl-sn-glycerol; 1-Alkyl-sn-glycero-3-phosphate; 1-Organyl-2-lyso-sn-glycero-3-phosphocholine; 1-O-Alkyl-2-acetyl-3-acyl-sn-glycerol; 1-Alkyl-2-acylglycerophosphoethanolamine; 1-(1-Alkenyl)-sn-glycero-3-phosphocholine; 2-Acetyl-1-alkyl-sn-glycero-3-phosphocholine; 1-(1-Alkenyl)-sn-glycero-3-phosphoethanolamine; O-1-Alk-1-enyl-2-acyl-sn-glycero-3-phosphoethanolamine; 1-Radyl-2-acyl-sn-glycero-3-phosphocholine; 2-Acyl-1-alkyl-sn-glycero-3-phosphate; 1-(1-Alkenyl)-sn-glycerol; 1-(1-Alkenyl)-sn-glycero-3-phosphate; 2-Acyl-1-(1-alkenyl)-sn-glycero-3-phosphate; Seminolipid; Galactosyl-1-alkyl-2-acylglycerol

This pathway is Ether lipid metabolism - Yersinia pseudotuberculosis IP 31758 (serotype O:1b).
KEGG pathway ypi00565
Class: Metabolism > Lipid metabolism

[Related pathways]
* Glycerophospholipid metabolism
